# Photosynthesis > photophosphorylation > cyclic electron flow > PGR5-PGRL1 complex

Organism: Physcomitrium patens
Source: MapMan bin assignment (MapMan store resource 542)

Photosynthesis > photophosphorylation > cyclic electron flow > PGR5-PGRL1 complex > component PGR5 (2):
pp3c8_17140v3.1, pp3c24_11690v3.1

Photosynthesis > photophosphorylation > cyclic electron flow > PGR5-PGRL1 complex > component PGRL1 (2):
- pp3c10_15390v3.1
- pp3c3_19870v3.1

Identifier: 1.1.6.1
Parent bin: Photosynthesis > photophosphorylation > cyclic electron flow
Child terms with annotated genes: Photosynthesis > photophosphorylation > cyclic electron flow > PGR5-PGRL1 complex > component PGR5 (2); Photosynthesis > photophosphorylation > cyclic electron flow > PGR5-PGRL1 complex > component PGRL1 (2)
